MapMan bin: Chromatin organisation > DNA methylation > RNA-independent DNA methylation > ASI1-AIPP1-EDM2 chromatin silencing regulator complex > component AIPP1/EDM3
Species: Selaginella moellendorffii
Database: MapMan bin assignment (PLAZA 5.0)
Identifier: 12.5.2.5.2
Parent bin: Chromatin organisation > DNA methylation > RNA-independent DNA methylation > ASI1-AIPP1-EDM2 chromatin silencing regulator complex

Genes assigned to this bin (1):
- SMO364G0399
